Organism: Zostera marina
Source: MapMan bin assignment (PLAZA 5.0)

Genes assigned to this bin (2):
- Zosma04g16080
- Zosma05g31250

MapMan bin: Vesicle trafficking > post-Golgi trafficking > vacuolar protein sorting > storage vacuole sorting receptor (RMR)
Identifier: 22.3.3.2
Parent bin: Vesicle trafficking > post-Golgi trafficking > vacuolar protein sorting
